MapMan bin: Polyamine metabolism > spermidine biosynthesis > S-adenosyl methionine decarboxylase
Species: Vanilla planifolia
Database: MapMan bin assignment (PLAZA 5.0)
Identifier: 8.2.1
Parent bin: Polyamine metabolism > spermidine biosynthesis

Genes assigned to this bin (6):
- HPP92_011803
- HPP92_013656
- HPP92_013674
- HPP92_018338
- HPP92_018538
- HPP92_018542
